Propanoate degradation in Candidatus Thioglobus autotrophicus

Class: Organic acid metabolism. Proteins placed by automatic annotation (unreviewed entries).

Member: aconitate hydratase (EC 4.2.1.3); 2-methylisocitrate dehydratase (EC 4.2.1.99). Genes: SP60_03270 (A0A0M4PMR6)
  citrate = D-threo-isocitrate [RHEA:10336]
  (2S,3R)-3-hydroxybutane-1,2,3-tricarboxylate = 2-methyl-cis-aconitate + H2O [RHEA:17941]
Member: methylisocitrate lyase (EC 4.1.3.30). Genes: prpB (SP60_00895, A0A0M3TTR0)
  (2S,3R)-3-hydroxybutane-1,2,3-tricarboxylate = pyruvate + succinate [RHEA:16809]
